MapMan bin: Photosynthesis > photophosphorylation > ATP synthase complex > membrane CF0 subcomplex > subunit b_
Species: Secale cereale
Database: MapMan bin assignment (PLAZA 5.0)
Identifier: 1.1.9.1.3
Parent bin: Photosynthesis > photophosphorylation > ATP synthase complex > membrane CF0 subcomplex

Genes assigned to this bin (1):
- GWHGASIY038583
